Coenzyme A biosynthesis in Acinetobacter equi

Class: Cofactor biosynthesis. Proteins placed by automatic annotation (unreviewed entries).

Sub-pathway: CoA from (R)-pantothenate
Step 1 of 5: pantothenate kinase (EC 2.7.1.33). Genes: coaX (AOY20_00685, A0A0N7GXA5)
  (R)-pantothenate + ATP = (R)-4'-phosphopantothenate + ADP + H(+) [RHEA:16373]
Step 3 of 5: phosphopantothenoylcysteine decarboxylase (EC 4.1.1.36); phosphopantothenate--cysteine ligase (CTP) (EC 6.3.2.5). Genes: coaBC (AOY20_06205, A0A0N9VVK3)
  N-[(R)-4-phosphopantothenoyl]-L-cysteine + H(+) = (R)-4'-phosphopantetheine + CO2 [RHEA:16793]
  (R)-4'-phosphopantothenate + L-cysteine + CTP = N-[(R)-4-phosphopantothenoyl]-L-cysteine + CMP + diphosphate + H(+) [RHEA:19397]
Step 4 of 5: pantetheine-phosphate adenylyltransferase (EC 2.7.7.3). Genes: coaD (AOY20_07575, A0A0N9W1P5)
  (R)-4'-phosphopantetheine + ATP + H(+) = 3'-dephospho-CoA + diphosphate [RHEA:19801]
Step 5 of 5: dephospho-CoA kinase (EC 2.7.1.24). Genes: coaE (AOY20_05490, A0A0N7GXL3)
  3'-dephospho-CoA + ATP = ADP + CoA + H(+) [RHEA:18245]
